Type IVB secretion/DNA transfer system in Methanomethylovorans hollandica DSM 15978

Genome GCF_000328665.1 (Euryarchaeota); 1 of 7 orthologous groups present.

- DotG, Type IVB secretion/DNA transfer system protein DotG/IcmE, contains pentapeptide repeats (COG1357): METHO_RS11330 (WP_245546292.1, 132 aa)
Not found in this genome: DotC (COG6034), DotD (COG6035), DotE (COG6036), DotF (COG6037), DotH (COG6038), DotN (COG6039)
